Nicotinate and nicotinamide metabolism in Christensenella intestinihominis
Subsystem of 1851429.3 (emmamglass/ProbioticsAndWomensHealth), a genome-scale metabolic model of Christensenella intestinihominis. It holds 13 reactions and 20 genes.
The model file names no subsystems; reactions are grouped by the subsystem or pathway that their identifiers have in BiGG, VMH, KEGG or MetaCyc, so a group may be only a fragment of its pathway.
Gene identifiers with a prefix, such as cmiu:B1H56_00740, appear to be sequence matches in KEGG and can belong to other species.

reaction | equation | compartment | EC | gene rule | PMID
Atp:Nicotinamide-Nucleotide Adenylyltransferase, Nucleus | Nicotinamide ribonucleotide + ATP <=> PPi + NAD | cytosol | 2.7.7.1, 2.7.7.18 | cmiu:B1H56_00740 or obj:EIO64_03080 or mul:MUL_3692 | -
Nicotinamide-D-ribonucleotide amidohydrolase | H2O + Nicotinamide ribonucleotide <=> NH3 + Nicotinate ribonucleotide | cytosol | 3.5.1.42 | cmiu:B1H56_03590 | -
Atp:Nicotinamide-Nucleotide Adenylyltransferase, Nucleus | Nicotinate ribonucleotide + ATP => Deamido-NAD + PPi | cytosol | 2.7.7.1, 2.7.7.18 | cmiu:B1H56_00740 or obj:EIO64_03080 or mul:MUL_3692 | -
Nad(+) Synthetase | ATP + NH3 + Deamido-NAD => NAD + PPi + AMP + 2 H+ | cytosol | 6.3.1.5, 6.3.5.1 | cmiu:B1H56_07685 | -
Nicotinate D-ribonucleotide phosphohydrolase | H2O + Nicotinate ribonucleotide => Nicotinate D-ribonucleoside + Phosphate | cytosol | 3.1.3.5 | ibu:IB211_02953c or gpa:GPA_27650 or cmiu:B1H56_14160 or hip:CGSHiEE_04680 or cmiu:B1H56_03555 or cmiu:B1H56_07835 | -
Nicotinate D-ribonucleoside:orthophosphate ribosyltransferase | Nicotinate D-ribonucleoside + Phosphate <=> H+ + Niacin + Ribose 1-phosphate | cytosol | 2.4.2.1 | cmiu:B1H56_03505 | -
Nicotinamidase | H2O + Nicotinamide <=> NH3 + Niacin | cytosol | 3.5.1.19, 3.5.1.4 | afg:AFULGI_00024210 | -
Nicotinate Phosphoribosyltransferase | PPi + Nicotinate ribonucleotide <=> PRPP + Niacin | cytosol | 2.4.2.11 | aaxa:NCTC10138_01451 or cmiu:B1H56_05055 | -
N-Ribosylnicotinamide:orthophosphate ribosyltransferase | Phosphate + N-Ribosylnicotinamide <=> H+ + Nicotinamide + Ribose 1-phosphate | cytosol | 2.4.2.1 | cmiu:B1H56_03505 | -
Nicotinamide ribonucleotide phosphohydrolase | H2O + Nicotinamide ribonucleotide <=> Phosphate + N-Ribosylnicotinamide | cytosol | 3.1.3.5 | ibu:IB211_02953c or gpa:GPA_27650 or cmiu:B1H56_14160 or hip:CGSHiEE_04680 or cmiu:B1H56_03555 or cmiu:B1H56_07835 | -
N-ribosylnicotinamide ribohydrolase | N-Ribosylnicotinamide + H2O => Nicotinamide + beta-D-Ribofuranose + H+ | cytosol | 3.2.2.-, 3.2.2.1 | lacy:A4V08_20605 or cmiu:B1H56_01755 | -
Rxnbwi-19.X | ATP + NAD <=> NADP + ADP + H+ | cytosol | 2.7.1.23 | afs:AFR_33235 or cmiu:B1H56_03485 | -
2,5-Dihydroxypyridine:Oxygen 5,6-Oxidoreductase | 2,5-Dihydroxypyridine + O2 => N-Formyl maleamic acid + H+ | cytosol | 1.13.11.9 | has:Halsa_0295 | -